One subsystem of AGORA2 Eubacterium brachy ATCC 33089, a genome-scale metabolic model of Eubacterium brachy ATCC 33089, version 2.01: 16 reactions and 13 genes.

reaction | equation | compartment | EC | gene rule | PMID
aldehyde dehydrogenase (aminoacetaldehyde, nad[c]) | Aminoacetaldehyde + H2O + NAD+ <-> Glycine + 2 H+ + NADH | cytosol | 1.2.1.3 | g.209880.CDS.1314 | -
acetaldehyde dehydrogenase (acetylating) | Acetaldehyde + CoA + NAD+ <-> Acetyl-CoA + H+ + NADH | cytosol | 1.2.1.10 | g.209880.CDS.934 or g.209880.CDS.1248 | -
Acetyl-CoA:carbon-dioxide ligase (ADP-forming) | Acetyl-CoA + Carboxybiotin-carboxyl-carrier protein -> Holocarboxylase (biotin covalent bound to Lys residue of apoC) + Malonyl-CoA | cytosol | 6.4.1.2 | g.209880.CDS.1116 and g.209880.CDS.1189 | -
Pyruvate-flavodoxin oxidoreductase (EC 1.2.7.-) | Acetyl-CoA + CO2 + Reduced ferredoxin <-> CoA + Oxidized ferredoxin + H+ + Pyruvate | cytosol | 1.2.7.1 | g.209880.CDS.1085 or g.209880.CDS.1136 or g.209880.CDS.973 | -
D-Lactate Dehydrogenase | D-lactate + NAD+ <-> H+ + NADH + Pyruvate | cytosol | 1.1.1.28 | g.209880.CDS.576 or g.209880.CDS.576 | -
pyruvate formate lyase | CoA + Pyruvate -> Acetyl-CoA + Formate | cytosol | 2.3.1.54 | - | -
phosphotransacetylase | Acetyl-CoA + phosphate <-> Acetyl phosphate + CoA | cytosol | 2.3.1.8 | - | -
acetate kinase | Acetate + ATP <-> Acetyl phosphate + ADP | cytosol | 2.7.2.1 | g.209880.CDS.889 | -
alcohol dehydrogenase (glycerol) | D-Glyceraldehyde + H+ + NADH <-> Glycerol + NAD+ | cytosol | 1.1.1.1 | g.209880.CDS.934 or g.209880.CDS.1248 | -
alcohol dehydrogenase (butanol) | butanol + NAD+ <-> Butanal + H+ + NADH | cytosol | 1.1.1.- | g.209880.CDS.566 and unknown gene | -
Hydroxyacylglutathione Hydrolase | H2O + (R)-S-lactoylglutathionate(1-) -> Reduced glutathione + H+ + D-lactate | cytosol | 3.1.2.6 | g.209880.CDS.138 | -
D-Lactate dehydrogenase irreversible | 2 Ferricytochrome c + D-lactate -> 2 Ferrocytochrome C + 2 H+ + Pyruvate | cytosol | 1.1.2.4, 1.1.2.5 | g.209880.CDS.576 | -
D-lactate dehydrogenase | D-lactate + Ubiquinone-8 -> Pyruvate + Ubiquinol-8 | cytosol | 1.1.2.4 | g.209880.CDS.576 | -
L-Lactate dehydrogenase, irreversible | 2 Ferricytochrome c + L-lactate -> 2 Ferrocytochrome C + 2 H+ + Pyruvate | cytosol | - | g.209880.CDS.250 | -
L-Lactate dehydrogenase (ubiquinone) | L-lactate + Ubiquinone-8 -> Pyruvate + Ubiquinol-8 | cytosol | 1.1.2.3 | g.209880.CDS.250 | -
L-Lactate dehydrogenase (menaquinone) | L-lactate + Menaquinone 8 -> Menaquinol 8 + Pyruvate | cytosol | 1.1.2.3 | g.209880.CDS.250 | -

Genes: g.209880.CDS.1314, g.209880.CDS.934, g.209880.CDS.1248, g.209880.CDS.1116, g.209880.CDS.1189, g.209880.CDS.889, g.209880.CDS.566, g.209880.CDS.576, g.209880.CDS.138, g.209880.CDS.250, g.209880.CDS.1085, g.209880.CDS.1136, g.209880.CDS.973

Subsystem: Pyruvate metabolism